Photosynthesis > photophosphorylation > photosystem II > repair and reassembly cycle > assembly factor (CYP38)
Olea europaea, MapMan bin assignment (PLAZA 5.0)

Identifier: 1.1.1.4.8
Parent bin: Photosynthesis > photophosphorylation > photosystem II > repair and reassembly cycle

Genes assigned to this bin (1):
- Oeu043064.1
